Organism: Mus musculus (translated from human by orthology)

Regulation collected from pathway and interaction resources:
Mapk1 (Mitogen-activated protein kinase 1) activates [this gene product] [HINT, HPRD, InnateDB, PhosphoNetworks, PhosphoPoint, PhosphoSite, SIGNOR, iPTMnet, phosphoELM; PMID 10627507, 14988395]
Mapk3 (Mitogen-activated protein kinase 3) activates [this gene product] [HINT, HPRD, InnateDB, PhosphoNetworks, PhosphoPoint, PhosphoSite, SIGNOR, iPTMnet, phosphoELM; PMID 10627507, 14988395]
Scap (Sterol regulatory element-binding protein cleavage-activating protein) activates [this gene product] [HPRD, SIGNOR; PMID 10896675, 12202038]
Casp1 (Caspase-1) activates [this gene product] [SPIKE; PMID 16990137]
Mbtps1 (Membrane-bound transcription factor site-1 protease) activates [this gene product] [SIGNOR, Wang; PMID 10644685]
Mbtps2 (Membrane-bound transcription factor site-2 protease) activates [this gene product] [SIGNOR, Wang; PMID 10419520]
Rnf139 inhibits [this gene product] [SIGNOR; PMID 20068067]
Signalling regulators without a cited paper, each inhibits [this gene product]: Atf6 [Wang]
Foxp3 (Forkhead box protein P3) regulates transcription of [this gene product] [HTRIdb; PMID 20554955]
Ppara (Peroxisome proliferator-activated receptor alpha) represses transcription of [this gene product] [TRRUST, DoRothEA confidence D; PMID 16946405]
Sp1 induces transcription of [this gene product] [ENCODE-proximal, ExTRI, NTNU.Curated; PMID 19808779]
[this gene product] ([this gene product]) induces transcription of [this gene product] [ENCODE-proximal, HOCOMOCO, JASPAR, TFactS, DoRothEA confidence A; PMID 8900111]
Transcription factors without a cited paper, each regulates transcription of [this gene product]: Cebpa [PAZAR, RegNetwork, TRED, DoRothEA confidence A]
Phosphorylation at Ser421 by Mapk3 [SIGNOR; PMID 14988395]; Mapk1 [SIGNOR; PMID 14988395]
Phosphorylation at Ser434 by Mapk3 [KEA, PhosphoNetworks, PhosphoSite, SIGNOR, phosphoELM; PMID 14988395]; Mapk1 [KEA, PhosphoNetworks, PhosphoSite, SIGNOR, phosphoELM; PMID 14988395]
Phosphorylation at Ser444 by Mapk3 [SIGNOR; PMID 14988395]; Mapk1 [SIGNOR; PMID 14988395]
Binding partners, no direction known: Ablim2 [SPIKE; PMID 20936779]; Arrb1 [SPIKE; PMID 20936779]; Atf7ip [SPIKE; PMID 20936779]; Atxn1 [SPIKE; PMID 20936779]; Casp3 [ELM, HPRD; PMID 8605870]; Cops5 [SPIKE; PMID 20936779]; Creb1 [SPIKE; PMID 20936779]; Crebbp [HINT, HPRD, Lit-BM-17, SPIKE; PMID 16799563, 8918891, 25368385, 16713569]; Egr1 [SPIKE; PMID 20936779]; Fhl2 [HINT, HuRI, IntAct; PMID 33961781, 32296183]; Fhl3 [SPIKE; PMID 20936779]; Golgb1 [SPIKE; PMID 20936779]; Hnf4a [HINT, HPRD, SPIKE; PMID 12855700, 20926756, 16713569, 19179483]; Hspa5 [SPIKE; PMID 20936779]; Insig1 [BioGRID, HPRD; PMID 12202038, 12242332]; Itgb4 [SPIKE; PMID 20936779]; Nfya [SPIKE; PMID 20936779]; Nfyc [HuRI, SPIKE; PMID 20936779]; Os9 [SPIKE; PMID 20936779]; Pias1 [SPIKE; PMID 20936779]; Pias2 [SPIKE; PMID 20936779]; Pias3 [SPIKE; PMID 20936779]; Psmd4 [SPIKE; PMID 20936779]; Rab11b [HPRD, SPIKE; PMID 16169070, 17145710]; Slc4a4 [SPIKE; PMID 20936779]; Smad3 [HPRD, SPIKE; PMID 15527767, 17145710]; Sp1 [HINT, HPRD, IntAct, Lit-BM-17, SPIKE; PMID 10976766, 20936779, 16713569]; [this gene product] [BioGRID, HINT, HPRD, Lit-BM-17; PMID 15798184, 11283257, 14645851]; Ttc1 [SPIKE; PMID 20936779]; Ube2i [BioGRID, HPRD, SPIKE; PMID 12615929, 16713569]
Binding partners, no direction known: Zdhhc17 [SPIKE; PMID 20936779]; Zmym2 [SPIKE; PMID 20936779]; Zyx [SPIKE; PMID 20936779]

Target: Srebf2
Identifier: Q3U1N2
Protein name: Sterol regulatory element-binding protein 2